Glycolysis in Paraclostridium bifermentans DSM 14991

Genome GCF_019916025.1 (Clostridia); 10 of 18 orthologous groups present.

- Pgi, Glucose-6-phosphate isomerase (COG0166; EC 5.3.1.9): KXZ80_RS01625 (WP_021434125.1, 450 aa)
  alpha-D-glucose 6-phosphate = beta-D-fructose 6-phosphate
- PfkA, 6-phosphofructokinase, ATP- or PPi-dependent (COG0205; EC 2.7.1.11;EC 2.7.1.90): KXZ80_RS01440 (WP_021434155.1, 319 aa)
  beta-D-fructose 6-phosphate + ATP = beta-D-fructose 1,6-bisphosphate + ADP + H(+); beta-D-fructose 6-phosphate + diphosphate = beta-D-fructose 1,6-bisphosphate + phosphate + H(+)
- RbsK, 6-phosphofructokinase, ribokinase family (COG0524; EC 2.7.1.11): KXZ80_RS07220 (WP_021432806.1, 302 aa), KXZ80_RS09785 (WP_021433297.1, 302 aa), KXZ80_RS15460 (WP_021434249.1, 362 aa), KXZ80_RS15575 (WP_021434268.1, 317 aa)
  beta-D-fructose 6-phosphate + ATP = beta-D-fructose 1,6-bisphosphate + ADP + H(+)
- Fba, Fructose bisphosphate aldolase, class II (COG0191; EC 4.1.2.13): KXZ80_RS05980 (WP_038285137.1, 291 aa), KXZ80_RS14205 (WP_021431687.1, 287 aa)
  beta-D-fructose 1,6-bisphosphate = D-glyceraldehyde 3-phosphate + dihydroxyacetone phosphate
- TpiA, Triosephosphate isomerase (COG0149; EC 5.3.1.1): KXZ80_RS01855 (WP_021434091.1, 248 aa)
  D-glyceraldehyde 3-phosphate = dihydroxyacetone phosphate
- GapA, Glyceraldehyde-3-phosphate dehydrogenase (COG0057; EC 1.2.1.12): KXZ80_RS01845 (WP_021434093.1, 335 aa), KXZ80_RS05815 (WP_021432516.1, 345 aa)
  D-glyceraldehyde 3-phosphate + phosphate + NAD(+) = (2R)-3-phospho-glyceroyl phosphate + NADH + H(+)
- Pgk, 3-phosphoglycerate kinase (COG0126; EC 2.7.2.3): KXZ80_RS01850 (WP_038285927.1, 399 aa)
  (2R)-3-phosphoglycerate + ATP = (2R)-3-phospho-glyceroyl phosphate + ADP
- GpmI, Phosphoglycerate mutase, BPG-independent (COG0696; EC 5.4.2.12): KXZ80_RS01860 (WP_021434090.1, 509 aa)
  (2R)-2-phosphoglycerate = (2R)-3-phosphoglycerate
- Eno, Enolase (COG0148; EC 4.2.1.11): KXZ80_RS01865 (WP_021434089.1, 430 aa)
  (2R)-2-phosphoglycerate = phosphoenolpyruvate + H2O
- PykF, Pyruvate kinase (COG0469; EC 2.7.1.40): KXZ80_RS01445 (WP_021434154.1, 586 aa)
  pyruvate + ATP = phosphoenolpyruvate + ADP + H(+)
Not found in this genome: Glk (COG0837), Hxk (COG5026), OxdD (COG2140), Pfk2 (COG4809), Fba1 (COG3588), FbaB (COG1830), GpmA (COG0588), ApgM (COG3635)
